Drug metabolism in Fulvimarina pelagi HTCC2506
Subsystem of AGORA2 Fulvimarina pelagi HTCC2506, a genome-scale metabolic model of Fulvimarina pelagi HTCC2506, version 2.01. It holds 3 reactions and 1 gene.

reaction | equation | compartment | EC | gene rule | PMID
Cytidine Deaminase (Gemcitabine) | Gemcitabine + H2O + H+ -> 2,2-Difluorodeoxyuridine + Ammonium | cytosol | - | 314231.3.3442.peg | -
H+/K+ Gastric/Non-Gastric P-ATPase And ABC ATPase, periplasmatic | ATP [cytosol] + H2O [cytosol] + potassium [periplasm] -> ADP [cytosol] + H+ [periplasm] + potassium [cytosol] + phosphate [cytosol] | several | 3.6.3.10, 3.6.3.12 | - | -
NAD(P) transhydrogenase, periplasmatic | 2 H+ [periplasm] + NADH [cytosol] + NADP+ [cytosol] -> 2 H+ [cytosol] + NAD+ [cytosol] + NADPH [cytosol] | several | 1.6.1.1 | - | -